Organism: Oryza sativa Japonica Group
Source: MapMan bin assignment (MapMan store resource 541)

Circadian clock system (29):
- LOC4330000 (two-component response regulator-like PRR1)
- LOC4331855 (uncharacterized LOC4331855)
- LOC4333004 (protein LNK1)
- LOC4345389 (protein ELF4-LIKE 4)
- LOC4333090 (protein ELF4-LIKE 3)
- LOC4340087 (protein HEADING DATE 3B-like)
- LOC4326391 (transcription factor PCL1-like)
- LOC4347694 (protein XAP5 CIRCADIAN TIMEKEEPER-like)
- LOC4324539 (protein LNK2)
- LOC4348520 (cold-regulated protein 27)
- LOC4327261 (transcription factor TCP20)
- LOC4350949 (protein ELF4-LIKE 4)
- LOC4344703 (protein LHY)
- LOC107278437 (protein ELF4-LIKE 4)
- LOC4344399 (two-component response regulator-like PRR37)
- LOC4343665 (protein TIME FOR COFFEE)
- LOC4328120 (uncharacterized LOC4328120)
- LOC4349831 (two-component response regulator-like PRR95)
- LOC4343921 (uncharacterized LOC4343921)
- LOC9272080 (protein REVEILLE 6)
- LOC4339863 (protein REVEILLE 6)
- LOC4347674 (two-component response regulator-like PRR95)
- LOC4342960 (UPF0235 protein At5g63440)
- LOC4327159 (uncharacterized LOC4327159)
- LOC4341799 (protein REVEILLE 6)
- LOC4327931 (ELF3-like protein 2)
- LOC4332464 (two-component response regulator-like PRR73)
- LOC4324082 (protein REVEILLE 8)
- LOC107278263 (uncharacterized LOC107278263)

TOR (Target Of Rapamycin) signalling (12):
LOC_Os03g21620, LOC4344299, LOC4333729, LOC4351289, LOC4349739, LOC4332101, LOC4336196, LOC9266997, LOC4344544, LOC4330444, LOC4336893, LOC4351453

UPR (Unfolded Protein Response) signalling (25):
BZIP39, LOC107277099, LOC107277643, LOC107278592, LOC4324173, LOC4325376, LOC4325559, LOC4328013, LOC4339855, LOC4340224, LOC4341223, LOC4341554, LOC4342263, LOC4342272, LOC4342273, LOC4342274, LOC4343198, LOC4344086, LOC4350840, LOC4350841, LOC4352535, LOC9267105, LOC9268981, LOC_Os10g37400, LOC_Os11g38240

RAM of Ace2 and Morphogenesis) signalling (14):
LOC107276427, LOC4325661, LOC4331247, LOC4331782, LOC4332884, LOC4333086, LOC4333310, LOC4339288, LOC4343743, LOC4344106, LOC4348552, LOC9271850, LOC_Os03g54780, LOC_Os10g33640

PpGpp (hyperphosphorylated guanylate) signalling (7):
LOC4332791 LOC4337888 LOC4337890 LOC4343883 LOC4345756 LOC4347182 LOC9270381

YDA-MAPK signalling module (6):
LOC4330957, LOC4336647, LOC4332475, LOC4340170, LOC4340367, LOC4330249

Retrograde signalling (9):
- LOC4332145 (probable inactive poly [ADP-ribose] polymerase SRO2)
- LOC4334829 (probable inactive poly [ADP-ribose] polymerase SRO1)
- LOC4337365 (uncharacterized LOC4337365)
- LOC4340647 (inactive poly [ADP-ribose] polymerase RCD1)
- LOC4349501 (inactive poly [ADP-ribose] polymerase RCD1)
- LOC4351685 (3'(2'),5'-bisphosphate nucleotidase)
- LOC4351686 (3'(2'),5'-bisphosphate nucleotidase-like)
- LOC4352523 (pentatricopeptide repeat-containing protein GUN1, chloroplastic)
- LOC9271873 (ethylene-responsive transcription factor ABI4)

Programmed Cell Death (PCD) system (34):
- LOC112936019 (vacuolar-processing enzyme)
- LOC4323845 (cysteine protease XCP2)
- LOC4324212 (uncharacterized LOC4324212)
- LOC4324361 (protein CPR-5)
- LOC4324683 (vacuolar-processing enzyme)
- LOC4325320 (fibrous sheath CABYR-binding protein)
- LOC4325552 (MACPF domain-containing protein CAD1)
- LOC4327953 (metacaspase-5)
- LOC4328149 (bax inhibitor 1-like)
- LOC4329476 (GSH-induced LITAF domain protein)
- LOC4329499 (protein BONZAI 1)
- LOC4330133 (asparaginyl endopeptidase Rep2-like)
- LOC4330517 (cysteine protease XCP2)
- LOC4330862 (protein CPR-5)
- LOC4333009 (metacaspase-1)
- LOC4333010 (metacaspase-1)
- LOC4333011 (metacaspase-2)
- LOC4333012 (metacaspase-1)
- LOC4333536 (protein LOL3-like)
- LOC4334344 (uncharacterized LOC4334344)
- LOC4336523 (vacuolar-processing enzyme beta-isozyme 1-like)
- LOC4337582 (cysteine protease XCP2)
- LOC4339205 (metacaspase-6)
- LOC4339206 (metacaspase-5)
- LOC4339576 (MACPF domain-containing protein NSL1)
- LOC4339804 (vacuolar-processing enzyme)
- LOC4342410 (CBL-interacting protein kinase 23)
- LOC4344587 (protein LOL4-like)
- LOC4344713 (protein LSD1-like)
- LOC4349704 (protein ZINC INDUCED FACILITATOR 1)
- LOC4352767 (protein LOL2-like)
- LOC9266651 (protein BONZAI 3)
- LOC9269971 (uncharacterized LOC9269971)
- LOC_Os05g46845

SnRK1-kinase regulatory system (44):
- LOC4344345 (SNF1-related protein kinase regulatory subunit beta-1)
- LOC4346871 (SNF1-related protein kinase regulatory subunit beta-3)
- LOC4327659 (SNF1-related protein kinase regulatory subunit gamma-1-like)
- LOC4339173 (SNF1-related protein kinase regulatory subunit beta-1)
- LOC4325352 (FCS-Like Zinc finger 10)
- LOC4343901 (uncharacterized LOC4343901)
- LOC4330745 (FCS-Like Zinc finger 3)
- LOC4326596 (SNF1-related protein kinase regulatory subunit gamma-1)
- LOC4336795 (FCS-Like Zinc finger 3)
- LOC4348659 (FCS-Like Zinc finger 8)
- LOC4329840 (FCS-Like Zinc finger 15)
- LOC4336797 (FCS-Like Zinc finger 1)
- LOC4330359 (FCS-Like Zinc finger 3)
- LOC4332495 (serine/threonine protein kinase OSK3-like)
- LOC9266865 (uncharacterized LOC9266865)
- LOC_Os06g05970
- LOC9272028 (uncharacterized LOC9272028)
- LOC4334839 (sucrose nonfermenting 4-like protein)
- LOC4335727 (sucrose nonfermenting 4-like protein)
- LOC4336794 (FCS-Like Zinc finger 1)
- LOC107277113 (FCS-Like Zinc finger 2)
- LOC4342065 (FCS-Like Zinc finger 1)
- LOC4324694 (FCS-Like Zinc finger 10)
- LOC4336793 (FCS-Like Zinc finger 2)
- LOC4335640 (SNF1-related protein kinase regulatory subunit gamma-1)
- LOC_Os06g14070
- LOC4342639 (serine/threonine protein kinase OSK4)
- LOC4332663 (SNF1-related protein kinase regulatory subunit beta-1)
- LOC4336796 (FCS-Like Zinc finger 2)
- LOC4339960 (FCS-Like Zinc finger 15)
- LOC4337981 (FCS-Like Zinc finger 10)
- LOC4345873 (serine/threonine protein kinase OSK4-like)
- LOC4326381 (FCS-Like Zinc finger 10)
- LOC4346878 (FCS-Like Zinc finger 6)
- LOC4339410 (serine/threonine protein kinase OSK1-like)
- LOC4333657 (FCS-Like Zinc finger 8)
- LOC4333884 (serine/threonine-protein kinase GRIK1)
- LOC4345537 (FCS-Like Zinc finger 6)
- LOC4327751 (SNF1-related protein kinase regulatory subunit gamma-1)
- LOC4347137 (FCS-Like Zinc finger 15)
- LOC4328466 (FCS-Like Zinc finger 13)
- LOC4340530 (FCS-Like Zinc finger 6)
- LOC4331849 (uncharacterized LOC4331849)
- LOC4330358 (uncharacterized LOC4330358)

14-3-3 regulatory system (8):
LOC4329775 LOC4345634 LOC4336066 LOC4350697 LOC4345850 LOC_Os11g39540 LOC4325534 LOC4333880

ROP-GTPase regulatory system (63):
- LOC4342995 (rho GTPase-activating protein 5)
- LOC4330693 (rac-like GTP-binding protein 3)
- LOC4337248 (probable receptor-like serine/threonine-protein kinase At5g57670)
- LOC4328116 (rac-like GTP-binding protein 6)
- LOC4339309 (interactor of constitutive active ROPs 1)
- LOC4328986 (rop guanine nucleotide exchange factor 10)
- LOC107278727 (CRIB domain-containing protein RIC5)
- LOC4331744 (uncharacterized LOC4331744)
- LOC4337660 (interactor of constitutive active ROPs 2, chloroplastic)
- LOC_Os02g06660
- LOC4345074 (probable receptor-like serine/threonine-protein kinase At5g57670)
- LOC4341859 (CRIB domain-containing protein RIC10)
- LOC4341767 (receptor-like cytosolic serine/threonine-protein kinase RBK1)
- LOC4351541 (rho GTPase-activating protein 4)
- LOC107278085 (uncharacterized LOC107278085)
- LOC4352405 (rho GTPase-activating protein 2)
- LOC4333661 (uncharacterized LOC4333661)
- LOC4343109 (CRIB domain-containing protein RIC7)
- LOC4332365 (uncharacterized LOC4332365)
- LOC4325510 (rop guanine nucleotide exchange factor 9)
- LOC4331272 (rac-like GTP-binding protein 5)
- LOC4348108 (uncharacterized LOC4348108)
- LOC4343777 (uncharacterized LOC4343777)
- LOC107277808 (CRIB domain-containing protein RIC4)
- LOC4349314 (rop guanine nucleotide exchange factor 3)
- LOC4343233 (rop guanine nucleotide exchange factor 3)
- LOC4324006 (rho GTPase-activating protein 1)
- LOC4324859 (rop guanine nucleotide exchange factor 7)
- LOC4330540 (rho GDP-dissociation inhibitor 1)
- LOC4346242 (uncharacterized LOC4346242)
- LOC4332230 (uncharacterized LOC4332230)
- LOC4348604 (uncharacterized LOC4348604)
- LOC4344163 (rho GTPase-activating protein 7)
- LOC4325619 (rop guanine nucleotide exchange factor 11)
- LOC4329132 (rac-like GTP-binding protein 7)
- LOC4349806 (rho GTPase-activating protein 5)
- LOC4333415 (uncharacterized LOC4333415)
- LOC4339304 (rac-like GTP-binding protein 2)
- LOC4342362 (uncharacterized LOC4342362)
- LOC4332298 (rho GTPase-activating protein REN1)
- LOC9271710 (rho GTPase-activating protein 7)
- LOC4340881 (rho GDP-dissociation inhibitor 1)
- LOC4324356 (CRIB domain-containing protein RIC4)
- LOC4336643 (rop guanine nucleotide exchange factor 3)
- LOC4339594 (rop guanine nucleotide exchange factor 9)
- LOC4347698 (uncharacterized LOC4347698)
- LOC4330445 (rop guanine nucleotide exchange factor 14)
- LOC4347751 (rop guanine nucleotide exchange factor 1)
- LOC9269364 (uncharacterized LOC9269364)
- LOC4340590 (rac-like GTP-binding protein 4)
- LOC4337077 (CRIB domain-containing protein RIC10)
- LOC4336743 (rho GTPase-activating protein 5)
- LOC4338974 (rop guanine nucleotide exchange factor 7)
- LOC4332020 (rho GTPase-activating protein REN1)
- LOC4338225 (uncharacterized LOC4338225)
- LOC4327411 (interactor of constitutive active ROPs 2, chloroplastic)
- LOC4324324 (rho GDP-dissociation inhibitor 1)
- LOC9270493 (protein NRT1/ PTR FAMILY 5.10)
- LOC4332718 (guanine nucleotide exchange factor SPIKE 1)
- LOC4330316 (rho GTPase-activating protein 5)
- LOC4352639 (uncharacterized LOC4352639)
- LOC4341917 (probable receptor-like serine/threonine-protein kinase At5g57670)
- LOC4328043 (receptor-like serine/threonine-protein kinase NCRK)

Phosphatidylinositol and inositol phosphate system (100):
- LOC4332194 (type IV inositol polyphosphate 5-phosphatase 9)
- LOC9267129 (phosphatidylinositol 4-kinase beta 1)
- LOC4345612 (type IV inositol polyphosphate 5-phosphatase 9)
- LOC4330748 (type I inositol polyphosphate 5-phosphatase 5)
- LOC4337337 (phosphatidylinositol 4-kinase gamma 6)
- LOC4340951 (phosphatidylinositol 4-kinase gamma 4-like)
- LOC107276788 (type I inositol polyphosphate 5-phosphatase 8)
- LOC4342537 (type I inositol polyphosphate 5-phosphatase 4)
- LOC4346970 (type IV inositol polyphosphate 5-phosphatase 9)
- LOC4332323 (phosphatidylinositol 4-phosphate 5-kinase 1)
- LOC4346083 (type I inositol polyphosphate 5-phosphatase 13)
- LOC4339785 (phosphatidylinositol 4-kinase gamma 4)
- LOC4345232 (phosphatidylinositol 3-kinase, root isoform)
- LOC4339154 (type I inositol polyphosphate 5-phosphatase 10)
- LOC9269628 (phosphatidylinositol 4-phosphate 5-kinase 6)
- LOC4329359 (type II inositol polyphosphate 5-phosphatase 15)
- LOC4347947 (inositol-tetrakisphosphate 1-kinase 1-like)
- LOC4333833 (phosphatidylinositol 4-phosphate 5-kinase 1-like)
- LOC4331967 (protein NPGR1)
- LOC4347005 (putative 1-phosphatidylinositol-3-phosphate 5-kinase FAB1C)
- LOC4352544 (protein NPG1)
- LOC4329036 (salt stress root protein RS1)
- LOC4333853 (phosphatidylinositol 4-phosphate 5-kinase 1)
- LOC4332501 (phosphoinositide phosphatase SAC8)
- LOC4330934 (phosphoinositide phosphatase SAC3)
- LOC4347357 (phosphatidylinositol 4-kinase gamma 5)
- LOC4325585 (type IV inositol polyphosphate 5-phosphatase 3)
- LOC4331699 (type I inositol polyphosphate 5-phosphatase 4)
- LOC4328140 (probable CDP-diacylglycerol--inositol 3-phosphatidyltransferase 2)
- LOC9266535 (phosphatidylinositol 4-kinase gamma 4-like)
- LOC4333883 (phosphatidylinositol 4-kinase alpha 1)
- LOC9269751 (putative 1-phosphatidylinositol-3-phosphate 5-kinase FAB1D)
- LOC4335556 (70 kDa peptidyl-prolyl isomerase)
- LOC4351154 (protein NPG1)
- LOC4337982 (phosphatidylinositol 3-kinase, root isoform)
- LOC136351250 (protein NPGR2-like)
- LOC4349887 (uncharacterized LOC4349887)
- LOC4352052 (phosphatidylinositol 3,4,5-trisphosphate 3-phosphatase and protein-tyrosine-phosphatase PTEN2A)
- LOC4340387 (phosphoinositide phosphatase SAC3)
- LOC4332497 (phosphoinositide phospholipase C 4)
- LOC4328275 (protein SEMI-ROLLED LEAF 2-like)
- LOC4347481 (type I inositol polyphosphate 5-phosphatase 13)
- LOC4325109 (protein SEMI-ROLLED LEAF 2-like)
- LOC4339441 (type IV inositol polyphosphate 5-phosphatase 3)
- LOC4340685 (putative 1-phosphatidylinositol-3-phosphate 5-kinase FAB1C)
- LOC4348467 (inositol-3-phosphate synthase 1-like)
- ITPK3 (inositol-tetrakisphosphate 1-kinase 3-like)
- LOC4329650 (phosphoinositide phosphatase SAC7)
- LOC4350352 (phosphoinositide phosphatase SAC7)
- LOC4329509 (inositol polyphosphate multikinase IPK2-like)
- LOC4345898 (phosphatidylinositol 4-kinase gamma 6)
- LOC4326281 (probable phosphoinositide phosphatase SAC9)
- LOC4346290 (phosphatidylinositol-3-phosphatase myotubularin-1)
- LOC4340527 (type I inositol polyphosphate 5-phosphatase 10)
- LOC4332146 (inositol-tetrakisphosphate 1-kinase 2-like)
- LOC4344391 (phosphoinositide phospholipase C 2)
- LOC4333051 (1-phosphatidylinositol-3-phosphate 5-kinase FAB1B)
- LOC4344440 (putative 1-phosphatidylinositol-3-phosphate 5-kinase FAB1D)
- LOC4333499 (type IV inositol polyphosphate 5-phosphatase 11)
- LOC4337686 (phosphoinositide phospholipase C 2)
- LOC4333347 (inositol monophosphatase 3)
- LOC_Os06g29650
- LOC4333768 (inositol hexakisphosphate and diphosphoinositol-pentakisphosphate kinase VIP2)
- LOC4344468 (phosphatidylinositol-3-phosphatase SAC1)
- LOC_Os09g10650
- LOC4348658 (type I inositol polyphosphate 5-phosphatase 4)
- LOC4329058 (phosphatidylinositol 4-kinase gamma 4-like)
- LOC4329388 (70 kDa peptidyl-prolyl isomerase)
- LOC4331188 (phosphatidylinositol 4-phosphate 5-kinase 9)
- LOC4340766 (phosphatidylinositol 4-kinase gamma 5)
- LOC4332109 (protein VAC14 homolog)
- LOC4327902 (inositol hexakisphosphate and diphosphoinositol-pentakisphosphate kinase VIP1)
- LOC9269201 (phosphatidylinositol 4-phosphate 5-kinase 4)
- LOC4324284 (salt stress root protein RS1-like)
- LOC4342686 (protein SEMI-ROLLED LEAF 2-like)
- LOC4352524 (phosphoinositide phospholipase C 6)
- LOC4333650 (type IV inositol polyphosphate 5-phosphatase 7)
- LOC4337509 (putative 1-phosphatidylinositol-3-phosphate 5-kinase FAB1D)
- LOC4331839 (phosphoinositide phosphatase SAC2)
- LOC4351470 (phosphatidylinositol 4-phosphate 5-kinase 6)
- LOC4337286 (inositol-pentakisphosphate 2-kinase IPK1-like)
- LOC_Os09g34300
- LOC9272078 (phosphatidylinositol-3-phosphatase SAC1)
- LOC4329322 (inositol-tetrakisphosphate 1-kinase 4-like)
- LOC4349492 (inositol-tetrakisphosphate 1-kinase 5-like)
- LOC4331917 (inositol-3-phosphate synthase 1-like)
- LOC4332616 (protein SEMI-ROLLED LEAF 2-like)
- LOC4330920 (protein SEMI-ROLLED LEAF 2-like)
- LOC4331555 (protein NPGR2)
- LOC9267438 (phosphatidylinositol 4-phosphate 5-kinase 6)
- LOC4326817 (tafazzin)
- LOC4345628 (putative 1-phosphatidylinositol-3-phosphate 5-kinase FAB1C)
- LOC4325335 (type IV inositol polyphosphate 5-phosphatase 3)
- LOC4326274 (phosphatidylinositol 4-kinase gamma 1)
- LOC4346090 (70 kDa peptidyl-prolyl isomerase)
- LOC4345725 (1-phosphatidylinositol-3-phosphate 5-kinase FAB1B)
- LOC4333940 (uncharacterized LOC4333940)
- LOC4344166 (phosphatidylinositol 4-phosphate 5-kinase 6)
- LOC4334397 (type IV inositol polyphosphate 5-phosphatase 7)
- LOC4328439 (phosphatase IMPL1, chloroplastic)

Pyrophosphate homeostasis (14):
- LOC107278964 (soluble inorganic pyrophosphatase 4)
- LOC4325072 (soluble inorganic pyrophosphatase)
- LOC4326846 (pyrophosphate-energized vacuolar membrane proton pump)
- LOC4328526 (pyrophosphate-energized vacuolar membrane proton pump)
- LOC4330457 (soluble inorganic pyrophosphatase-like)
- LOC4330852 (soluble inorganic pyrophosphatase 6, chloroplastic)
- LOC4331044 (pyrophosphate-energized vacuolar membrane proton pump)
- LOC4337476 (soluble inorganic pyrophosphatase)
- LOC4337608 (soluble inorganic pyrophosphatase 4)
- LOC4337864 (pyrophosphate-energized vacuolar membrane proton pump 1)
- LOC4338911 (soluble inorganic pyrophosphatase)
- LOC4340298 (pyrophosphate-energized vacuolar membrane proton pump)
- LOC4341645 (pyrophosphate-energized vacuolar membrane proton pump)
- LOC4348583 (soluble inorganic pyrophosphatase 1)

Calcium-dependent signalling (139):
CPK13 CPK19 CPK23 CPK24 CPK7 LOC107275263 LOC107275871 LOC107276173 LOC107276218 LOC107276277 LOC107276312 LOC107276351 LOC107276676 LOC107276719 LOC107277347 LOC107277351 LOC107277511 LOC107278243 LOC112936018 LOC4324037 LOC4324100 LOC4324384 LOC4325161 LOC4325408 LOC4325611
LOC4325613 LOC4325693 LOC4325760 LOC4325762 LOC4325933 LOC4325962 LOC4326419 LOC4326638 LOC4326903 LOC4327092 LOC4327093 LOC4327351 LOC4327438 LOC4327560 LOC4328155 LOC4328383 LOC4328489 LOC4328628 LOC4330351 LOC4330639 LOC4331257 LOC4331474 LOC4332225 LOC4332664 LOC4332665
LOC4332731 LOC4332786 LOC4333095 LOC4333502 LOC4333514 LOC4333767 LOC4334072 LOC4334250 LOC4334371 LOC4334519 LOC4334549 LOC4336258 LOC4336653 LOC4337736 LOC4338083 LOC4338382 LOC4338445 LOC4338633 LOC4339160 LOC4339172 LOC4339177 LOC4339306 LOC4339432 LOC4339701 LOC4339751
LOC4340272 LOC4341236 LOC4341477 LOC4341500 LOC4342456 LOC4343002 LOC4343644 LOC4344036 LOC4344285 LOC4344287 LOC4344304 LOC4344342 LOC4344525 LOC4344651 LOC4345687 LOC4345961 LOC4346187 LOC4346304 LOC4346325 LOC4347071 LOC4347072 LOC4347408 LOC4347410 LOC4347412 LOC4347564
LOC4348196 LOC4348517 LOC4349412 LOC4349547 LOC4349594 LOC4349698 LOC4349699 LOC4349714 LOC4349736 LOC4349740 LOC4351256 LOC4351307 LOC4351419 LOC4351420 LOC4351450 LOC4351455 LOC4351575 LOC4351620 LOC4351825 LOC4351829 LOC4352234 LOC4352701 LOC4352729 LOC9266580 LOC9266860
LOC9269084 LOC9270116 LOC9270827 LOC9271885 LOC_Os02g27880 LOC_Os02g39380 LOC_Os02g50080 LOC_Os03g33570 LOC_Os03g57450 LOC_Os07g05620 LOC_Os07g12240 LOC_Os07g48780 LOC_Os11g30180 LOC_Os12g04580

G-protein-dependent signalling (10):
- LOC107278176 (guanine nucleotide-binding protein subunit gamma 2-like)
- LOC4333518 (guanine nucleotide-binding protein subunit gamma 1-like)
- LOC4333680 (guanine nucleotide-binding protein subunit beta-like)
- LOC4338448 (guanine nucleotide-binding protein alpha-1 subunit)
- LOC4339891 (extra-large guanine nucleotide-binding protein 3)
- LOC4340409 (G-protein coupled receptor 1)
- LOC4347178 (guanine nucleotide-binding protein subunit gamma 4-like)
- LOC4347992 (extra-large guanine nucleotide-binding protein 3)
- LOC4350030 (extra-large guanine nucleotide-binding protein 3)
- LOC4352684 (extra-large guanine nucleotide-binding protein 1)

MapMan bin: Multi-process regulation
Identifier: 27
Child terms with annotated genes: Multi-process regulation > circadian clock system (29); Multi-process regulation > TOR (Target Of Rapamycin) signalling (12); Multi-process regulation > UPR (Unfolded Protein Response) signalling (25); Multi-process regulation > RAM (Regulation of Ace2 and Morphogenesis) signalling (14); Multi-process regulation > ppGpp (hyperphosphorylated guanylate) signalling (7); Multi-process regulation > YDA-MAPK signalling module (6); Multi-process regulation > retrograde signalling (9); Multi-process regulation > Programmed Cell Death (PCD) system (34); Multi-process regulation > SnRK1-kinase regulatory system (44); Multi-process regulation > 14-3-3 regulatory system (8); Multi-process regulation > ROP-GTPase regulatory system (63); Multi-process regulation > phosphatidylinositol and inositol phosphate system (100); Multi-process regulation > pyrophosphate homeostasis (14); Multi-process regulation > calcium-dependent signalling (139); Multi-process regulation > G-protein-dependent signalling (10)
